# Solute transport > carrier-mediated transport > BART superfamily > AEC family

Organism: Quercus lobata
Source: MapMan bin assignment (PLAZA 5.0)

Solute transport > carrier-mediated transport > BART superfamily > AEC family > auxin efflux transporter (PIN) (10):
PIN1, PIN5, LOC115953231, PIN8, EIR1, LOC115968358, QL02p064750, LOC115985386, PIN4, PIN6

Solute transport > carrier-mediated transport > BART superfamily > AEC family > auxin transporter (PILS) (10):
LOC115949637, LOC115949638, LOC115953616, LOC115974045, LOC115974082, LOC115974720, LOC115986715, LOC115988072, LOC115988073, LOC115995061

Identifier: 24.2.5.2
Parent bin: Solute transport > carrier-mediated transport > BART superfamily
Child terms with annotated genes: Solute transport > carrier-mediated transport > BART superfamily > AEC family > auxin efflux transporter (PIN) (10); Solute transport > carrier-mediated transport > BART superfamily > AEC family > auxin transporter (PILS) (10)
